One subsystem of EMBL GEMs Thiohalomonas denitrificans HLD2, a genome-scale metabolic model of Thiohalomonas denitrificans HLD2: 3 reactions and 4 genes.
The model file names no subsystems; reactions are grouped by the subsystem or pathway that their identifiers have in BiGG, VMH, KEGG or MetaCyc, so a group may be only a fragment of its pathway.

1. L-alanine dehydrogenase, EC 1.4.1.1
   L-Alanine + H2O + Nicotinamide adenine dinucleotide → H+ + Nicotinamide adenine dinucleotide - reduced + Ammonium + Pyruvate  (cytosol)
   Genes: WP_092995656.1

2. Ornithine transacetylase, EC 2.3.1.35
   N2-Acetyl-L-ornithine + L-Glutamate ⇌ N-Acetyl-L-glutamate + Ornithine  (cytosol)
   Genes: WP_092992063.1 or WP_092992831.1

3. Phosphoserine:homoserine phosphotransferase
   L-Homoserine + O-Phospho-L-serine → O-Phospho-L-homoserine + L-Serine  (cytosol)
   Genes: WP_092998620.1

Genes: WP_092995656.1, WP_092992063.1, WP_092992831.1, WP_092998620.1

Subsystem: Amino Acid Metabolism